Organism: Dioscorea dumetorum
Source: MapMan bin assignment (PLAZA 5.0)

Phytochelatin synthase (1):
DDU088G0084

Class lambda S-transferase (2):
DDU610G0010, DDU256G0603

MapMan bin: External stimuli response > toxic compounds > arsenic > glutathione-mediated detoxification
Identifier: 26.7.2.3
Parent bin: External stimuli response > toxic compounds > arsenic
Child terms with annotated genes: External stimuli response > toxic compounds > arsenic > glutathione-mediated detoxification > phytochelatin synthase (PCS) (1); External stimuli response > toxic compounds > arsenic > glutathione-mediated detoxification > class lambda glutathione S-transferase (2)
